Pentose phosphate pathway - Ectopseudomonas hydrolytica
KEGG pathway phf00030
Organism: Ectopseudomonas hydrolytica (Prokaryotes > Bacteria > other Gammaproteobacteria > Ectopseudomonas)
Projected from a reference pathway through KEGG orthologs, so not all of it need apply to this organism.
Only part of this genome's gene assignments is listed here.
Class: Metabolism > Carbohydrate metabolism

[Pentose phosphate pathway, non-oxidative phase, fructose-6P => ribose-5P (module M00007, complete in this genome)]
Step 1: D-Fructose 6-phosphate + D-Glyceraldehyde 3-phosphate <=> D-Erythrose 4-phosphate + D-Xylulose 5-phosphate (R01067, EC 2.2.1.1). Catalysed by transketolase: tkt (NLY38_02215).
Step 2: D-Erythrose 4-phosphate + D-Fructose 6-phosphate <=> Sedoheptulose 7-phosphate + D-Glyceraldehyde 3-phosphate. Sedoheptulose 7-phosphate + D-Glyceraldehyde 3-phosphate <=> D-Erythrose 4-phosphate + D-Fructose 6-phosphate (R08575, EC 2.2.1.2). Catalysed by transaldolase: tal (NLY38_14825).
Step 3: Sedoheptulose 7-phosphate + D-Glyceraldehyde 3-phosphate <=> D-Ribose 5-phosphate + D-Xylulose 5-phosphate (R01641, EC 2.2.1.1). Catalysed by transketolase: tkt.
Step 4: D-Xylulose 5-phosphate <=> D-Ribulose 5-phosphate. D-Ribulose 5-phosphate <=> D-Xylulose 5-phosphate (R01529, EC 5.1.3.1). Catalysed by ribulose-phosphate 3-epimerase: rpe (NLY38_22210).
Step 5: D-Ribulose 5-phosphate <=> D-Ribose 5-phosphate. D-Ribose 5-phosphate <=> D-Ribulose 5-phosphate (R01056, EC 5.3.1.6). Catalysed by ribose 5-phosphate isomerase A: rpiA (NLY38_23325).

[Entner-Doudoroff pathway, glucose-6P => glyceraldehyde-3P + pyruvate (module M00008, complete in this genome)]
Step 1: beta-D-Glucose 6-phosphate => D-Glucono-1,5-lactone 6-phosphate. beta-D-Glucose 6-phosphate + NADP+ <=> D-Glucono-1,5-lactone 6-phosphate + NADPH + H+ (R02736, EC 1.1.1.363, 1.1.1.49). Catalysed by glucose-6-phosphate 1-dehydrogenase: zwf (NLY38_06840), zwf (NLY38_24770).
Step 2: D-Glucono-1,5-lactone 6-phosphate => 6-Phospho-D-gluconate. D-Glucono-1,5-lactone 6-phosphate + H2O <=> 6-Phospho-D-gluconate (R02035, EC 3.1.1.31). Catalysed by 6-phosphogluconolactonase: pgl (NLY38_06845).
Step 3: 6-Phospho-D-gluconate => 2-Dehydro-3-deoxy-6-phospho-D-gluconate. 6-Phospho-D-gluconate <=> 2-Dehydro-3-deoxy-6-phospho-D-gluconate + H2O (R02036, EC 4.2.1.12). Catalysed by phosphogluconate dehydratase: edd (NLY38_06605).
Step 4: 2-Dehydro-3-deoxy-6-phospho-D-gluconate <=> D-Glyceraldehyde 3-phosphate + Pyruvate. Reaction R05605.

[Pentose phosphate pathway (Pentose phosphate cycle) (module M00004, partly present)]
Step 1: beta-D-Glucose 6-phosphate => D-Glucono-1,5-lactone 6-phosphate. Reaction R02736 (zwf), as in step 1 of module M00008. Alternatively: beta-D-Glucose 6-phosphate + NAD+ <=> D-Glucono-1,5-lactone 6-phosphate + NADH + H+ (R10907, EC 1.1.1.363). Catalysed by glucose-6-phosphate 1-dehydrogenase: zwf.
Step 2: D-Glucono-1,5-lactone 6-phosphate => 6-Phospho-D-gluconate. Reaction R02035 (pgl), as in step 2 of module M00008.
Step 3: 6-Phospho-D-gluconate => D-Ribulose 5-phosphate. Reaction R01528 or R10221.
Step 4: D-Ribulose 5-phosphate <=> D-Xylulose 5-phosphate. Reaction R01529 (rpe), as in step 4 of module M00007.
Step 5: From the product of step 3: D-Ribulose 5-phosphate <=> D-Ribose 5-phosphate. Reaction R01056 (rpiA), as in step 5 of module M00007.
Step 6: D-Ribose 5-phosphate + D-Xylulose 5-phosphate <=> Sedoheptulose 7-phosphate + D-Glyceraldehyde 3-phosphate. Reaction R01641 (tkt), as in step 3 of module M00007.
Step 7: Sedoheptulose 7-phosphate + D-Glyceraldehyde 3-phosphate <=> D-Erythrose 4-phosphate + D-Fructose 6-phosphate. Reaction R08575 (tal), as in step 2 of module M00007.
Step 8: D-Erythrose 4-phosphate + D-Xylulose 5-phosphate <=> D-Fructose 6-phosphate + D-Glyceraldehyde 3-phosphate. Reaction R01067 (tkt), as in step 1 of module M00007.
Step 9: D-Fructose 6-phosphate <=> alpha-D-Glucose 6-phosphate. alpha-D-Glucose 6-phosphate <=> D-Fructose 6-phosphate (R13199, EC 5.3.1.9). Catalysed by glucose-6-phosphate isomerase: pgi (NLY38_20430).
Step 10: alpha-D-Glucose 6-phosphate <=> beta-D-Glucose 6-phosphate (R02739, EC 5.3.1.9). Catalysed by glucose-6-phosphate isomerase: pgi.

[Further reactions]
  D-Fructose 1,6-bisphosphate <=> D-Glyceraldehyde 3-phosphate. D-Fructose 1,6-bisphosphate <=> Glycerone phosphate + D-Glyceraldehyde 3-phosphate (R01068, EC 4.1.2.13). Catalysed by fructose-bisphosphate aldolase, class II: fba (NLY38_02240).
  D-Fructose 1,6-bisphosphate => D-Fructose 6-phosphate. D-Fructose 1,6-bisphosphate + H2O <=> D-Fructose 6-phosphate + Orthophosphate (R00762, EC 3.1.3.11). Catalysed by fructose-1,6-bisphosphatase I: NLY38_02535.
  alpha-D-Glucose 6-phosphate <=> beta-D-Fructose 6-phosphate (R02740, EC 5.3.1.9). Catalysed by glucose-6-phosphate isomerase: pgi.
  D-Glycerate => 2-Phospho-D-glycerate. D-Glycerate + ATP <=> 2-Phospho-D-glycerate + ADP (R08572, EC 2.7.1.165). Catalysed by glycerate 2-kinase: NLY38_09110.
  alpha-D-Ribose 1-phosphate <=> D-Ribose 5-phosphate (R01057, EC 5.4.2.2). Catalysed by phosphomannomutase / phosphoglucomutase: algC (NLY38_24135).
  2-Amino-2-deoxy-D-gluconate => 2-Dehydro-3-deoxy-D-gluconate. 2-Amino-2-deoxy-D-gluconate <=> 2-Dehydro-3-deoxy-D-gluconate + Ammonia (R01544, EC 4.3.1.9). Catalysed by glucosaminate ammonia-lyase: trxB (NLY38_04950).
  D-Ribose 1,5-bisphosphate => 5-Phospho-alpha-D-ribose 1-diphosphate. D-Ribose 1,5-bisphosphate + ATP <=> 5-Phospho-alpha-D-ribose 1-diphosphate + ADP (R06836, EC 2.7.4.23). Catalysed by ribose 1,5-bisphosphokinase: phnN (NLY38_08530).

[Modules complete in this genome]
  Pentose phosphate pathway, non-oxidative phase, fructose-6P => ribose-5P (M00007)
  Entner-Doudoroff pathway, glucose-6P => glyceraldehyde-3P + pyruvate (M00008)
